Cofactor and Prosthetic Group Biosynthesis in Syntrophobotulus glycolicus DSM 8271
Subsystem of EMBL GEMs Syntrophobotulus glycolicus DSM 8271, a genome-scale metabolic model of Syntrophobotulus glycolicus DSM 8271. It holds 115 reactions and 95 genes.
The model file names no subsystems; reactions are grouped by the subsystem or pathway that their identifiers have in BiGG, VMH, KEGG or MetaCyc, so a group may be only a fragment of its pathway.

1. 4-aminobenzoate synthase (ADCL), EC 4.1.3.38
   4-amino-4-deoxychorismate → 4-Aminobenzoate + H+ + Pyruvate  (cytosol)
   Genes: WP_013625955.1 or WP_041444769.1

2. Dihydropteroate synthase (DHPS2), EC 2.5.1.15
   4-Aminobenzoate + 6-hydroxymethyl-dihydropterin pyrophosphate → Dihydropteroate + Diphosphate  (cytosol)

3. Dihydrofolate synthase (DHFS), EC 6.3.2.17
   ATP + Dihydropteroate + L-Glutamate → ADP + 7,8-Dihydrofolate + H+ + Phosphate  (cytosol)
   Genes: WP_013625629.1

4. Dihydrofolate reductase (DHFR), EC 1.5.1.3
   7,8-Dihydrofolate + H+ + NADPH ⇌ NADP+ + 5,6,7,8-Tetrahydrofolate  (cytosol)
   Genes: WP_013623543.1

5. 1-deoxy-D-xylulose 5-phosphate synthase (DXPS), EC 2.2.1.7
   Glyceraldehyde 3-phosphate + H+ + Pyruvate → CO2 + 1-deoxy-D-xylulose 5-phosphate  (cytosol)
   Genes: WP_013625051.1

6. 1-deoxy-D-xylulose reductoisomerase (DXPRIi), EC 1.1.1.267
   1-deoxy-D-xylulose 5-phosphate + H+ + NADPH → 2-C-methyl-D-erythritol 4-phosphate + NADP+  (cytosol)
   Genes: WP_013625414.1

7. 2-C-methyl-D-erythritol 4-phosphate cytidylyltransferase (MEPCT), EC 2.7.7.60
   2-C-methyl-D-erythritol 4-phosphate + CTP + H+ → 4-(cytidine 5'-diphospho)-2-C-methyl-D-erythritol + Diphosphate  (cytosol)
   Genes: WP_041444926.1

8. 4-(cytidine 5'-diphospho)-2-C-methyl-D-erythritol kinase (CDPMEK), EC 2.7.1.148
   4-(cytidine 5'-diphospho)-2-C-methyl-D-erythritol + ATP → 2-phospho-4-(cytidine 5'-diphospho)-2-C-methyl-D-erythritol + ADP + H+  (cytosol)
   Genes: WP_013623432.1

9. 2-C-methyl-D-erythritol 2,4-cyclodiphosphate synthase (MECDPS), EC 4.6.1.12
   2-phospho-4-(cytidine 5'-diphospho)-2-C-methyl-D-erythritol → 2-C-methyl-D-erythritol 2,4-cyclodiphosphate + CMP  (cytosol)
   Genes: WP_013623539.1

10. Thiazole phosphate synthesis (THZPSN)
   ATP + L-Cysteine + 1-deoxy-D-xylulose 5-phosphate + L-Tyrosine → 4-Methyl-5-(2-phosphoethyl)-thiazole + L-Alanine + AMP + CO2 + H+ + H2O + Diphosphate + 4-Hydroxy-benzyl alcohol  (cytosol)
   Genes: WP_013624819.1 or WP_013624823.1 or WP_013625809.1

11. Thiamine-phosphate diphosphorylase (TMPPP), EC 2.5.1.3
   2-Methyl-4-amino-5-hydroxymethylpyrimidine diphosphate + 4-Methyl-5-(2-phosphoethyl)-thiazole + H+ → Diphosphate + Thiamin monophosphate  (cytosol)
   Genes: WP_013624821.1 or WP_013625540.1

12. Thiamine-phosphate kinase (TMPK), EC 2.7.4.16
   ATP + Thiamin monophosphate → ADP + Thiamine diphosphate  (cytosol)

13. Thiamin pyrophosphatase (TDP), EC 3.6.1.15
   H2O + Thiamine diphosphate → H+ + Phosphate + Thiamin monophosphate  (cytosol)
   Genes: WP_013624164.1

14. Acidphosphatase (THMDP), EC 3.1.3.2
   2 H2O + Thiamine diphosphate → H+ + 2 Phosphate + Thiamin  (cytosol)

15. Thiazole phosphate synthesis (THZPSN3)
   ATP + Dehydroglycine + 1-deoxy-D-xylulose 5-phosphate + H+ + IscS with bound sulfur + NADPH → 4-Methyl-5-(2-phosphoethyl)-thiazole + AMP + CO2 + 2 H2O + IscS sulfur acceptor protein + NADP+ + Diphosphate  (cytosol)
   Genes: (WP_013623744.1 and WP_013623745.1 and WP_013624821.1 and WP_013625116.1) or (WP_013623744.1 and WP_013624821.1 and WP_013624824.1 and WP_013625116.1)

16. ISC Cysteine desulfuration (ICYSDS)
   L-Cysteine + IscS sulfur acceptor protein → L-Alanine + IscS with bound sulfur  (cytosol)
   Genes: WP_013625116.1

17. ISC [2Fe-2S] regeneration (I2FE2SR)
   [2Fe-1S] desulfurated iron-sulfur cluster + IscS with bound sulfur + IscU scaffold protein → 4 H+ + IscS sulfur acceptor protein + IscU with bound [2Fe-2S] cluster  (cytosol)
   Genes: WP_013625115.1 and WP_013625116.1

18. ISC [2Fe-2S] Transfer (I2FE2ST)
   4 H+ + IscU with bound [2Fe-2S] cluster → [2Fe-2S] iron-sulfur cluster + IscU scaffold protein  (cytosol)
   Genes: WP_013625115.1 and WP_013625116.1

19. Biotin synthase (BTS5)
   [2Fe-2S] iron-sulfur cluster + S-Adenosyl-L-methionine + Dethiobiotin → [2Fe-1S] desulfurated iron-sulfur cluster + Biotin + 5'-Deoxyadenosine + H+ + L-Methionine  (cytosol)

20. Biotin synthase (BTS3r), EC 2.8.1.6
   Dethiobiotin + 2 Sulfur ⇌ Biotin + Hydrogen sulfide  (cytosol)
   Genes: WP_013626104.1

21. 5'-deoxyadenosine nuclosidase (5DOAN)
   5'-Deoxyadenosine + H2O → 5'-deoxyribose + Adenine  (cytosol)
   Genes: WP_013626161.1

22. MoaD sulfuration (nadh, assumed) (MOADSUx)
   IscS with bound sulfur + MoaD Protein with bound AMP + NADH → AMP + IscS sulfur acceptor protein + MoaD Protein with thiocarboxylate + NAD+  (cytosol)

23. Molybdopterin synthase (MPTS)
   Cyclic pyranopterin monophosphate + Cu2+ + 2 MoaD Protein with thiocarboxylate → 5 H+ + 2 MoaD Protein with carboxylate + Molybdopterin  (cytosol)

24. Molybdopterin synthase sulfurylase (MPTSS)
   ATP + H+ + MoaD Protein with carboxylate → MoaD Protein with bound AMP + Diphosphate  (cytosol)

25. Molybdopterin adenylyltransferase (MPTAT), EC 2.7.7.75
   ATP + H+ + Molybdopterin → Adenylated molybdopterin + Diphosphate  (cytosol)
   Genes: WP_013626116.1

26. Bis-molybdenum cofactor synthase (BMOCOS)
   Molybdenum cofactor + Adenylated molybdopterin → AMP + Bis-molybdenum cofactor + Cu2+  (cytosol)
   Genes: WP_041445494.1

27. Bis-molybdopterin guanine dinucleotide synthase (single GDP) (BMOGDS1)
   Bis-molybdenum cofactor + GTP + H+ → Bis-molybdopterin mono-guanine dinucleotide + Diphosphate  (cytosol)
   Genes: WP_013626115.1

28. Bis-molybdopterin guanine dinucleotide synthase (BMOGDS2)
   Bis-molybdopterin mono-guanine dinucleotide + GTP + H+ → Bis-molybdopterin guanine dinucleotide + Diphosphate  (cytosol)
   Genes: WP_013626115.1

29. Molybdenum cofactor synthase (MOCOS)
   2 H+ + Molybdate + Adenylated molybdopterin → AMP + Cu2+ + H2O + Molybdenum cofactor  (cytosol)
   Genes: WP_041445494.1

30. 4-amino-2-methyl-5-phosphomethylpyrimidine synthetase (AMPMS2)
   5-amino-1-(5-phospho-D-ribosyl)imidazole + H2O + NAD+ → 4-Amino-2-methyl-5-phosphomethylpyrimidine + 2 Formate + 3 H+ + NADH  (cytosol)
   Genes: WP_013624822.1

31. Phosphomethylpyrimidine kinase (PMPK), EC 2.7.4.7
   4-Amino-2-methyl-5-phosphomethylpyrimidine + ATP → 2-Methyl-4-amino-5-hydroxymethylpyrimidine diphosphate + ADP  (cytosol)
   Genes: WP_013625537.1

32. 2-Methyl-4-amino-5-hydroxymethylpyrimidine diphosphatase (2MAHMP)
   2-Methyl-4-amino-5-hydroxymethylpyrimidine diphosphate + H2O → 4-Amino-2-methyl-5-phosphomethylpyrimidine + H+ + Phosphate  (cytosol)
   Genes: WP_013624164.1 or WP_013626210.1

33. Aspartate 1-decarboxylase (ASP1DC), EC 4.1.1.15
   L-Aspartate + H+ → Beta-Alanine + CO2  (cytosol)
   Genes: WP_013623462.1

34. Pantothenate synthase (PANTS), EC 6.3.2.1
   Beta-Alanine + ATP + (R)-Pantoate → AMP + H+ + (R)-Pantothenate + Diphosphate  (cytosol)
   Genes: WP_013623461.1

35. Pantothenate kinase (PNTK), EC 2.7.1.33
   ATP + (R)-Pantothenate → D-4'-Phosphopantothenate + ADP + H+  (cytosol)
   Genes: WP_013623466.1

36. Phosphopantothenate-cysteine ligase (PPNCL2), EC 6.3.2.5
   D-4'-Phosphopantothenate + CTP + L-Cysteine → N-((R)-4-Phosphopantothenoyl)-L-cysteine + CMP + H+ + Diphosphate  (cytosol)
   Genes: WP_013623927.1

37. Phosphopantothenoylcysteine decarboxylase (PPCDC), EC 4.1.1.36
   N-((R)-4-Phosphopantothenoyl)-L-cysteine + H+ → CO2 + Pantetheine 4'-phosphate  (cytosol)
   Genes: WP_013623927.1

38. Pantetheine-phosphate adenylyltransferase (PTPATi), EC 2.7.7.3
   ATP + H+ + Pantetheine 4'-phosphate → Dephospho-CoA + Diphosphate  (cytosol)
   Genes: WP_013624909.1

39. Dephospho-CoA kinase (DPCOAK), EC 2.7.1.24
   ATP + Dephospho-CoA → ADP + CoA + H+  (cytosol)
   Genes: WP_013625320.1

40. L-aspartate oxidase (ASPO3)
   L-Aspartate + Ubiquinone-8 → H+ + Iminoaspartate + Ubiquinol-8  (cytosol)
   Genes: WP_013623464.1

41. Quinolinate synthase (QULNS), EC 2.5.1.72
   Dihydroxyacetone phosphate + Iminoaspartate → 2 H2O + Phosphate + Quinolinate  (cytosol)
   Genes: WP_013623463.1

42. Nicotinate-nucleotide diphosphorylase (carboxylating) (NNDPR), EC 2.4.2.19
   2 H+ + 5-Phospho-alpha-D-ribose 1-diphosphate + Quinolinate → CO2 + Nicotinate D-ribonucleotide + Diphosphate  (cytosol)
   Genes: WP_013623465.1 or WP_013624597.1

43. L-aspartate oxidase (ASPO4)
   L-Aspartate + Menaquinone 8 → H+ + Iminoaspartate + Menaquinol 8  (cytosol)
   Genes: WP_013623464.1

44. L-aspartate oxidase (ASPO5), EC 1.5.99
   L-Aspartate + Fumarate → H+ + Iminoaspartate + Succinate  (cytosol)
   Genes: WP_013623464.1

45. L-aspartate oxidase (ASPO6), EC 1.4.3.16
   L-Aspartate + O2 → H+ + Hydrogen peroxide + Iminoaspartate  (cytosol)
   Genes: WP_013623464.1

46. Cyclic pyranopterin monophosphate synthase (CPMPS), EC 4.1.99.18
   GTP + H2O → Cyclic pyranopterin monophosphate + Diphosphate  (cytosol)
   Genes: WP_013624079.1 and WP_013626117.1

47. 3,4-Dihydroxy-2-butanone-4-phosphate synthase (DB4PS), EC 4.1.99.12
   D-Ribulose 5-phosphate → 3,4-dihydroxy-2-butanone 4-phosphate + Formate + H+  (cytosol)
   Genes: WP_013624965.1

48. Riboflavin synthase (RBFSa), EC 2.5.1.78
   4-(1-D-Ribitylamino)-5-aminouracil + 3,4-dihydroxy-2-butanone 4-phosphate → 6,7-Dimethyl-8-(1-D-ribityl)lumazine + 2 H2O + Phosphate  (cytosol)
   Genes: WP_013624966.1 or (WP_013624964.1 and WP_013624966.1)

49. Riboflavin synthase (RBFSb), EC 2.5.1.9
   2 6,7-Dimethyl-8-(1-D-ribityl)lumazine → 4-(1-D-Ribitylamino)-5-aminouracil + Riboflavin  (cytosol)
   Genes: WP_013624964.1 and WP_013624966.1

50. Riboflavin kinase (RBFK), EC 2.7.1.26
   ATP + Riboflavin → ADP + FMN + H+  (cytosol)
   Genes: WP_013624388.1 or WP_013625401.1

51. FMN adenylyltransferase (FMNAT), EC 2.7.7.2
   ATP + FMN + H+ → FAD + Diphosphate  (cytosol)
   Genes: WP_013625401.1

52. FMN reductase (FMNRx), EC 1.5.1.42
   FMN + H+ + NADH → Reduced FMN + NAD+  (cytosol)
   Genes: WP_013624133.1 or WP_013624394.1

53. FMN reductase (FMNRx2), EC 1.5.1.39
   FMN + H+ + NADPH → Reduced FMN + NADP+  (cytosol)
   Genes: WP_013624133.1

54. 2,3-dihydroxybenzoylserine hydrolase (DHBSH)
   2,3-dihydroxybenzoylserine + H2O → 2,3-Dihydroxybenzoate + L-Serine  (cytosol)

55. 2,3-dihydro-2,3-dihydroxybenzoate dehydrogenase (DHBD), EC 1.3.1.28
   2,3-Dihydro-2,3-dihydroxybenzoate + NAD+ ⇌ 2,3-Dihydroxybenzoate + H+ + NADH  (cytosol)

56. 2,3-dihydroxybenzoate adenylate synthase (DHBSr), EC 2.7.7.58
   2,3-Dihydroxybenzoate + ATP → (2,3-Dihydroxybenzoyl)adenylate + Diphosphate  (cytosol)

57. Enterochelin synthase (ENTCS_1)
   3 (2,3-Dihydroxybenzoyl)adenylate + 3 L-seryl-AMP → 6 AMP + Enterochelin + 6 H+  (cytosol)

58. (L-seryl)adenylate synthase (SERASr)
   ATP + H+ + L-Serine ⇌ Diphosphate + L-seryl-AMP  (cytosol)
   Genes: WP_013626156.1 or WP_083811179.1

59. 1-hydroxy-2-methyl-2-(E)-butenyl 4-diphosphate reductase (dmpp) (DMPPS), EC 1.17.1.2
   H+ + 1-hydroxy-2-methyl-2-(E)-butenyl 4-diphosphate + NADH → Dimethylallyl diphosphate + H2O + NAD+  (cytosol)
   Genes: WP_013624857.1

60. Dimethylallyltranstransferase (DMATT), EC 2.5.1.1
   Dimethylallyl diphosphate + Isopentenyl diphosphate → Geranyl diphosphate + Diphosphate  (cytosol)
   Genes: WP_013624061.1 or WP_013625053.1 or WP_013625814.1

61. Geranyltranstransferase (GRTT), EC 2.5.1.10
   Geranyl diphosphate + Isopentenyl diphosphate → Farnesyl diphosphate + Diphosphate  (cytosol)
   Genes: WP_013624061.1 or WP_013625053.1 or WP_013625814.1

62. Octaprenyl pyrophosphate synthase (OCTDPS), EC 2.5.1.90
   Farnesyl diphosphate + 5 Isopentenyl diphosphate → All-trans-Octaprenyl diphosphate + 5 Diphosphate  (cytosol)
   Genes: WP_013625814.1

63. 1,4-dihydroxy-2-naphthoate octaprenyltransferase (DHNAOT4), EC 2.5.1.74
   1,4-Dihydroxy-2-naphthoate + H+ + All-trans-Octaprenyl diphosphate → 2-Demethylmenaquinol 8 + CO2 + Diphosphate  (cytosol)
   Genes: WP_013624875.1 and WP_013624888.1

64. S-adenosylmethione:2-demthylmenaquinole methyltransferase (menaquinone 8) (AMMQLT8), EC 2.1.1.163
   2-Demethylmenaquinol 8 + S-Adenosyl-L-methionine → S-Adenosyl-L-homocysteine + H+ + Menaquinol 8  (cytosol)
   Genes: WP_013625048.1

65. Undecaprenyl diphosphate synthase (UDCPDPS), EC 2.5.1, 2.5.1.31, 2.5.1.
   Farnesyl diphosphate + 8 Isopentenyl diphosphate → 8 Diphosphate + Undecaprenyl diphosphate  (cytosol)
   Genes: WP_013623696.1 or WP_041445363.1

66. Erythrose 4-phosphate dehydrogenase (E4PD), EC 1.2.1.72
   D-Erythrose 4-phosphate + H2O + NAD+ ⇌ 4-Phospho-D-erythronate + 2 H+ + NADH  (cytosol)
   Genes: WP_013624943.1

67. Erythronate 4-phosphate (4per) dehydrogenase (PERD), EC 1.1.1.290
   4-Phospho-D-erythronate + NAD+ ⇌ H+ + NADH + 2-Oxo-3-hydroxy-4-phosphobutanoate  (cytosol)

68. O-Phospho-4-hydroxy-L-threonine:2-oxoglutarate aminotransferase (OHPBAT), EC 2.6.1.52
   L-Glutamate + 2-Oxo-3-hydroxy-4-phosphobutanoate ⇌ 2-Oxoglutarate + O-Phospho-4-hydroxy-L-threonine  (cytosol)

69. 4-Hydroxy-L-threonine synthase (4HTHRS), EC 4.2.3.1
   H2O + O-Phospho-4-hydroxy-L-threonine → 4-Hydroxy-L-threonine + Phosphate  (cytosol)
   Genes: WP_013625131.1

70. 4-Hydroxy-L-threonine kinase (4HTHRK), EC 2.7.1
   4-Hydroxy-L-threonine + ATP → ADP + H+ + O-Phospho-4-hydroxy-L-threonine  (cytosol)

71. FAD reductase (FADRx), EC 1.5.1.45
   FAD + H+ + NADH → FADH2 + NAD+  (cytosol)
   Genes: WP_013624502.1

72. Fe(III) reduction (FE3Ri)
   FADH2 + 2 Fe3+ → FAD + 2 Fe2+ + 2 H+  (cytosol)

73. Ferrochelatase (FCLT), EC 4.99.1.1
   Fe2+ + Protoporphyrin → 2 H+ + Protoheme  (cytosol)

74. Sirohydrochlorin ferrochelatase (SHCHF), EC 4.99.1.4
   Fe2+ + Sirohydrochlorin → 3 H+ + Siroheme  (cytosol)
   Genes: WP_013623752.1

75. GDP diphosphokinase (GDPDPK), EC 2.7.6.5
   ATP + GDP → AMP + H+ + Guanosine 3',5'-bis(diphosphate)  (cytosol)
   Genes: WP_013623965.1

76. Guanosine-3',5'-bis(diphosphate) 3'-diphosphatase (PPGPPDP), EC 3.1.7.2
   H2O + Guanosine 3',5'-bis(diphosphate) → GDP + Diphosphate  (cytosol)
   Genes: WP_013623444.1 or WP_013623965.1 or WP_013626121.1

77. Glutathione oxidoreductase (GTHOr), EC 1.8.1.7
   Oxidized glutathione + H+ + NADPH ⇌ 2 Reduced glutathione + NADP+  (cytosol)

78. GTP cyclohydrolase I (GTPCI), EC 3.5.4.16
   GTP + H2O → 2-Amino-4-hydroxy-6-(erythro-1,2,3-trihydroxypropyl)dihydropteridine triphosphate + Formate + H+  (cytosol)
   Genes: WP_013625225.1 or WP_013625920.1

79. Dihydroneopterin triphosphate pyrophosphatase (DNTPPA), EC 3.6.1.67
   2-Amino-4-hydroxy-6-(erythro-1,2,3-trihydroxypropyl)dihydropteridine triphosphate + H2O → Dihydroneopterin monophosphate + H+ + Diphosphate  (cytosol)
   Genes: WP_013626006.1 or WP_013626009.1

80. Dihydroneopterin monophosphate dephosphorylase (DNMPPA), EC 3.6.1.-
   Dihydroneopterin monophosphate + H2O → Dihydroneopterin + Phosphate  (cytosol)
   Genes: WP_013623275.1 or WP_013623519.1 or WP_013626006.1

81. Dihydroneopterin aldolase reversible (DHNPA2r), EC 4.1.2.25
   Dihydroneopterin ⇌ 6-hydroxymethyl dihydropterin + Glycolaldehyde  (cytosol)
   Genes: WP_013626281.1

82. 6-hydroxymethyl-dihydropterin pyrophosphokinase (HPPK2), EC 2.7.6.3
   6-hydroxymethyl dihydropterin + ATP → 6-hydroxymethyl-dihydropterin pyrophosphate + AMP + H+  (cytosol)
   Genes: WP_013623459.1

83. GTP cyclohydrolase II (25drapp) (GTPCII2), EC 3.5.4.25
   GTP + 3 H2O → 2,5-Diamino-6-(ribosylamino)-4-(3H)-pyrimidinone 5'-phosphate + Formate + 2 H+ + Diphosphate  (cytosol)
   Genes: WP_013624965.1

84. Diaminohydroxyphosphoribosylaminopryrimidine deaminase (25drapp) (DHPPDA2), EC 3.5.4.26
   2,5-Diamino-6-(ribosylamino)-4-(3H)-pyrimidinone 5'-phosphate + H+ + H2O → 5-Amino-6-(5'-phosphoribosylamino)uracil + Ammonium  (cytosol)
   Genes: WP_041445283.1

85. 5-amino-6-(5-phosphoribosylamino)uracil reductase (APRAUR), EC 1.1.1.193
   5-Amino-6-(5'-phosphoribosylamino)uracil + H+ + NADPH → 5-Amino-6-(5'-phosphoribitylamino)uracil + NADP+  (cytosol)
   Genes: WP_041445283.1

86. Pyrimidine phosphatase (PMDPHT), EC 3.1.3.-
   5-Amino-6-(5'-phosphoribitylamino)uracil + H2O → 4-(1-D-Ribitylamino)-5-aminouracil + Phosphate  (cytosol)

87. GTP diphosphokinase (GTPDPK), EC 2.7.6.5
   ATP + GTP → AMP + Guanosine 3'-diphosphate 5'-triphosphate + H+  (cytosol)
   Genes: WP_013623965.1 or WP_013625265.1

88. Guanosine 3'-diphosphate 5'-triphosphate 3'-diphosphatase (GDPTPDP), EC 3.1.7.2
   Guanosine 3'-diphosphate 5'-triphosphate + H2O → GTP + Diphosphate  (cytosol)
   Genes: WP_013623444.1 or WP_013623965.1

89. Hydroxyethylthiazole kinase (HETZK), EC 2.7.1.50
   4-Methyl-5-(2-hydroxyethyl)-thiazole + ATP → 4-Methyl-5-(2-phosphoethyl)-thiazole + ADP + H+  (cytosol)
   Genes: WP_013624502.1 or WP_013625539.1

90. Hydroxymethylpyrimidine kinase (ATP) (HMPK1), EC 2.7.1.49
   4-Amino-5-hydroxymethyl-2-methylpyrimidine + ATP → 4-Amino-2-methyl-5-phosphomethylpyrimidine + ADP + H+  (cytosol)
   Genes: WP_013625537.1

91. Isochorismate synthase (ICHORS), EC 5.4.4.2
   Chorismate ⇌ Isochorismate  (cytosol)

92. Isochorismatase (ICHORT), EC 3.3.2.1
   H2O + Isochorismate → 2,3-Dihydro-2,3-dihydroxybenzoate + Pyruvate  (cytosol)

93. 1-hydroxy-2-methyl-2-(E)-butenyl 4-diphosphate reductase (ipdp) (IPDPS), EC 1.17.1.2
   H+ + 1-hydroxy-2-methyl-2-(E)-butenyl 4-diphosphate + NADH → H2O + Isopentenyl diphosphate + NAD+  (cytosol)
   Genes: WP_013624857.1

94. 3-methyl-2-oxobutanoate hydroxymethyltransferase (MOHMT), EC 2.1.2.11
   3-Methyl-2-oxobutanoate + H2O + 5,10-Methylenetetrahydrofolate → 2-Dehydropantoate + 5,6,7,8-Tetrahydrofolate  (cytosol)
   Genes: WP_041444778.1

95. 2-dehydropantoate 2-reductase (DPR), EC 1.1.1.169
   2-Dehydropantoate + H+ + NADPH → NADP+ + (R)-Pantoate  (cytosol)
   Genes: WP_013624800.1 or WP_013625312.1

96. NAD diphosphatase (NADDP), EC 3.6.1.9
   H2O + NAD+ → AMP + 2 H+ + NMN  (cytosol)
   Genes: WP_013623529.1 or WP_083811261.1

97. Nicotinamide-nucleotide adenylyltransferase (NMNAT), EC 2.7.7.18
   ATP + H+ + NMN → NAD+ + Diphosphate  (cytosol)
   Genes: WP_013623529.1 or WP_013625606.1

98. NAD kinase (NADK), EC 2.7.1.23
   ATP + NAD+ → ADP + H+ + NADP+  (cytosol)
   Genes: WP_013625049.1

99. NAD synthase (nh3) (NADS1), EC 6.3.1.5
   ATP + Deamino-NAD+ + Ammonium → AMP + H+ + NAD+ + Diphosphate  (cytosol)
   Genes: WP_013625954.1

100. Nicotinamidase (NNAM), EC 3.5.1.19
   H2O + Nicotinamide → Nicotinate + Ammonium  (cytosol)
   Genes: WP_013624346.1

101. Tyrosine lyase (TYRL), EC 4.1.99.19
   S-Adenosyl-L-methionine + NADPH + L-Tyrosine → P-Cresol + 5'-Deoxyadenosine + Dehydroglycine + H+ + L-Methionine + NADP+  (cytosol)
   Genes: WP_013624819.1

102. Coproporphyrinogen oxidase (O2 required) (CPPPGO), EC 1.3.3.3
   Coproporphyrinogen III + 2 H+ + O2 → 2 CO2 + 2 H2O + Protoporphyrinogen IX  (cytosol)
   Genes: WP_013624655.1 or WP_013625262.1

103. Protoporphyrinogen oxidase (aerobic) (PPPGO), EC 1.3.3.4
   1.5 O2 + Protoporphyrinogen IX → 3 H2O + Protoporphyrin  (cytosol)
   Genes: WP_013626276.1

104. Oxygen Independent coproporphyrinogen-III oxidase (CPPPGO2), EC 1.3.99.22
   2 S-Adenosyl-L-methionine + Coproporphyrinogen III → 2 CO2 + 2 5'-Deoxyadenosine + 2 L-Methionine + Protoporphyrinogen IX  (cytosol)
   Genes: WP_013624655.1

105. Glutamate-1-semialdehyde aminotransferase (G1SAT), EC 5.4.3.8
   L-Glutamate 1-semialdehyde ⇌ 5-Amino-4-oxopentanoate  (cytosol)
   Genes: WP_013625976.1

106. Porphobilinogen synthase (PPBNGS), EC 4.2.1.24
   2 5-Amino-4-oxopentanoate → H+ + 2 H2O + Porphobilinogen  (cytosol)
   Genes: WP_013625977.1

107. Hydroxymethylbilane synthase (HMBS), EC 4.3.1.8
   H2O + 4 Porphobilinogen → Hydroxymethylbilane + 4 Ammonium  (cytosol)
   Genes: WP_013626152.1

108. Uroporphyrinogen-III synthase (UPP3S), EC 4.2.1.75
   Hydroxymethylbilane → H2O + Uroporphyrinogen III  (cytosol)
   Genes: WP_013626151.1

109. Uroporphyrinogen methyltransferase (UPP3MT), EC 2.1.1.107
   2 S-Adenosyl-L-methionine + Uroporphyrinogen III → 2 S-Adenosyl-L-homocysteine + Dihydrosirohydrochlorin + H+  (cytosol)
   Genes: WP_013623752.1 or WP_013626151.1

110. Sirohydrochlorin dehydrogenase (NAD) (SHCHD2), EC 1.3.1.76
   Dihydrosirohydrochlorin + NAD+ → H+ + NADH + Sirohydrochlorin  (cytosol)
   Genes: WP_013623752.1

111. Uroporphyrinogen decarboxylase (uroporphyrinogen III) (UPPDC1), EC 4.1.1.37
   4 H+ + Uroporphyrinogen III → 4 CO2 + Coproporphyrinogen III  (cytosol)

112. Glutamyl-tRNA reductase (GLUTRR), EC 1.2.1.70
   L-Glutamyl-tRNA(Glu) + H+ + NADPH → L-Glutamate 1-semialdehyde + NADP+ + TRNA (Glu)  (cytosol)
   Genes: WP_013623753.1

113. Glutamyl-tRNA synthetase (GLUTRS), EC 6.1.1.24
   ATP + L-Glutamate + TRNA (Glu) → AMP + L-Glutamyl-tRNA(Glu) + Diphosphate  (cytosol)
   Genes: WP_013623540.1

114. Pyridoxine 5-phosphate phosphatase (PDXPP), EC 3.1.3.74
   H2O + Pyridoxine 5'-phosphate → Phosphate + Pyridoxine  (cytosol)
   Genes: WP_013624767.1

115. Pyridoxine kinase (PYDXNK), EC 2.7.1.35
   ATP + Pyridoxine → ADP + H+ + Pyridoxine 5'-phosphate  (cytosol)